Glutamate metabolism in Legionella feeleii WO 44C
Subsystem of EMBL GEMs Legionella feeleii WO 44C, a genome-scale metabolic model of Legionella feeleii WO 44C. It holds 5 reactions and 9 genes.
The model file names no subsystems; reactions are grouped by the subsystem or pathway that their identifiers have in BiGG, VMH, KEGG or MetaCyc, so a group may be only a fragment of its pathway.

reaction | equation | compartment | EC | gene rule | PMID
Glutaminase | L-Glutamine + H2O -> L-Glutamate + Ammonium | periplasm | 6.3.5.5 | WP_058443573.1 or WP_082646557.1 | -
Glutamine synthetase | ATP + L-Glutamate + Ammonium -> ADP + L-Glutamine + H+ + Phosphate | cytosol | 6.3.1.2 | WP_058443274.1 or WP_058443744.1 | -
Glutaminase | L-Glutamine + H2O -> L-Glutamate + Ammonium | cytosol | 6.3.5.5 | WP_058443361.1 or WP_058447675.1 or WP_058447877.1 or WP_082646557.1 | -
Glutamate Decarboxylase | L-Glutamate + H+ -> 4-Aminobutanoate + CO2 | cytosol | 4.1.1.15 | WP_058444061.1 | -
Glutamate dehydrogenase  NAD | L-Glutamate + H2O + NAD+ -> 2-Oxoglutarate + H+ + NADH + Ammonium | cytosol | 1.4.1.4 | WP_058447859.1 | -

Genes: WP_058443274.1, WP_058443744.1, WP_058444061.1, WP_058447859.1, WP_058443361.1, WP_058447675.1, WP_058447877.1, WP_082646557.1, WP_058443573.1